Organism: Exophiala oligosperma. Proteins placed by automatic annotation (unreviewed entries).

Sub-pathway: XMP from IMP
Step 1 of 1: IMP dehydrogenase (EC 1.1.1.205). Genes: PV06_07983 (A0A0D2ALC3)
  IMP + NAD(+) + H2O = XMP + NADH + H(+) [RHEA:11708]

Pathway: XMP biosynthesis via de novo pathway (purine metabolism) in Exophiala oligosperma.
